Tetrahydrofolate interconversion in Sphaerobolus stellatus SS14

Class: One-carbon metabolism. Proteins placed by automatic annotation (unreviewed entries).

Member: glycine hydroxymethyltransferase (EC 2.1.2.1). Genes: M422DRAFT_270862 (A0A0C9U1M6)
  (6R)-5,10-methylene-5,6,7,8-tetrahydrofolate + glycine + H2O = (6S)-5,6,7,8-tetrahydrofolate + L-serine [RHEA:15481]
Member: formate--tetrahydrofolate ligase (EC 6.3.4.3). Genes: M422DRAFT_168339 (A0A0C9UN24)
  (6S)-5,6,7,8-tetrahydrofolate + formate + ATP = (6R)-10-formyltetrahydrofolate + ADP + phosphate [RHEA:20221]
Other members. Genes: M422DRAFT_270561 (A0A0C9U220), M422DRAFT_76879 (A0A0C9URE8), M422DRAFT_113291 (A0A0C9V1Y4)
